1982626.4 (emmamglass/ProbioticsAndWomensHealth): Nicotinate and nicotinamide metabolism
Organism: Faecalibacillus intestinalis
16 reactions and 17 genes.
The model file names no subsystems; reactions are grouped by the subsystem or pathway that their identifiers have in BiGG, VMH, KEGG or MetaCyc, so a group may be only a fragment of its pathway.
The model names genes by KEGG entries, such as erm:EYR00_03620. These are probably homologs, not this organism's own genes.

reaction | equation | compartment | EC | gene rule | PMID
Rxnbwi-19.X | ATP + NAD ⇌ NADP + ADP + H+ | cytosol | 2.7.1.23 | erm:EYR00_03620 | -
Quinolinate Synthase | Iminoaspartate + Glycerone-phosphate → Quinolinate + 2 H2O + Phosphate + H+ | cytosol | 2.5.1.72 | saga:M5M_19155 or eel:EUBELI_01431 | -
NAD diphosphatase | H2O + NAD → AMP + 2 H+ + Nicotinamide ribonucleotide | cytosol | 3.6.1.22, 3.6.1.9 | cpf:CPF_0749 | -
Nicotinamide-D-ribonucleotide amidohydrolase | Nicotinamide ribonucleotide + H2O ⇌ NH3 + Nicotinate ribonucleotide | cytosol | 3.5.1.42 | erm:EYR00_08225 or erm:EYR00_05265 | -
Nicotinate D-ribonucleotide phosphohydrolase | H2O + Nicotinate ribonucleotide → Nicotinate D-ribonucleoside + Phosphate | cytosol | 3.1.3.5 | pste:PSTEL_07250 | -
Nicotinate D-ribonucleoside:orthophosphate ribosyltransferase | Nicotinate D-ribonucleoside + Phosphate ⇌ H+ + Niacin + Ribose 1-phosphate | cytosol | 2.4.2.1 | erm:EYR00_12345 | -
nicotinate:NADP+ 6-oxidoreductase (hydroxylating) | Niacin + H2O + NADP ⇌ 6-Hydroxynicotinate + NADPH + H+ | cytosol | 1.17.1.5 | tep:TepRe1_0412 | -
Nicotinate Phosphoribosyltransferase | PPi + Nicotinate ribonucleotide ⇌ PRPP + Niacin | cytosol | 2.4.2.11 | aaxa:NCTC10138_01451 or erm:EYR00_09255 | -
Nicotinamidase | H2O + Nicotinamide ⇌ NH3 + Niacin | cytosol | 3.5.1.19, 3.5.1.4 | cbla:CBLAS_1687 | -
N-Ribosylnicotinamide:orthophosphate ribosyltransferase | Phosphate + N-Ribosylnicotinamide ⇌ Nicotinamide + H+ + Ribose 1-phosphate | cytosol | 2.4.2.1 | erm:EYR00_12345 | -
Deamino-NAD+ nucleotidohydrolase | H2O + Deamido-NAD ⇌ AMP + 2 H+ + Nicotinate ribonucleotide | cytosol | 3.6.1.22, 3.6.1.9 | cpf:CPF_0749 | -
Atp:Nicotinamide-Nucleotide Adenylyltransferase, Nucleus | ATP + Nicotinate ribonucleotide → PPi + Deamido-NAD | cytosol | 2.7.7.1, 2.7.7.18 | erm:EYR00_07775 or mul:MUL_3692 or smf:Smon_0517 or obj:EIO64_03080 | -
Nad(+) Synthase (Glutamine-Hydrolysing) | Deamido-NAD + H2O + ATP + L-Glutamine → NAD + PPi + AMP + L-Glutamate + 2 H+ | cytosol | 6.3.5.1 | erm:EYR00_11560 | -
Nicotinamide ribonucleotide phosphohydrolase | H2O + Nicotinamide ribonucleotide ⇌ N-Ribosylnicotinamide + Phosphate | cytosol | 3.1.3.5 | pste:PSTEL_07250 | -
ATP:N-ribosylnicotinamide 5'-phosphotransferase | ATP + N-Ribosylnicotinamide ⇌ ADP + H+ + Nicotinamide ribonucleotide | cytosol | 2.7.1.22 | smf:Smon_0517 | -
Atp:Nicotinamide-Nucleotide Adenylyltransferase, Nucleus | ATP + Nicotinamide ribonucleotide ⇌ NAD + PPi | cytosol | 2.7.7.1, 2.7.7.18 | erm:EYR00_07775 or mul:MUL_3692 or smf:Smon_0517 or obj:EIO64_03080 | -

Genes: tep:TepRe1_0412, erm:EYR00_03620, erm:EYR00_08225, erm:EYR00_05265, erm:EYR00_11560, saga:M5M_19155, eel:EUBELI_01431, pste:PSTEL_07250, aaxa:NCTC10138_01451, erm:EYR00_09255, cpf:CPF_0749, erm:EYR00_07775, mul:MUL_3692, smf:Smon_0517, obj:EIO64_03080, erm:EYR00_12345, cbla:CBLAS_1687